Translation factors in Abyssicoccus albus S31

Genome GCF_001989575.1 (Bacilli); 11 of 21 orthologous groups present.

- TufA, Translation elongation factor EF-Tu, a GTPase (COG0050): BVH56_RS07925 (WP_077140921.1, 395 aa)
- Pth, Peptidyl-tRNA hydrolase (COG0193; EC 3.1.1.29): BVH56_RS08480 (WP_077141010.1, 190 aa)
  an N-acyl-L-alpha-aminoacyl-tRNA + H2O = an N-acyl-L-amino acid + a tRNA + H(+)
- PrfA, Protein chain release factor RF1 (COG0216): BVH56_RS01355 (WP_077139773.1, 359 aa)
- Efp, Translation elongation factor P (EF-P)/translation initiation factor 5A (eIF-5A) (COG0231): BVH56_RS03815 (WP_077140183.1, 185 aa)
- Tsf, Translation elongation factor EF-Ts (COG0264): BVH56_RS04955 (WP_225971404.1, 293 aa)
- InfC, Translation initiation factor IF-3 (COG0290): BVH56_RS05795 (WP_077140542.1, 175 aa)
- InfA, Translation initiation factor IF-1 (COG0361): BVH56_RS00675 (WP_077139648.1, 72 aa)
- FusA, Translation elongation factor EF-G, a GTPase (COG0480): BVH56_RS07930 (WP_077140922.1, 693 aa)
- InfB, Translation initiation factor IF-2, a GTPase (COG0532): BVH56_RS04890 (WP_077140375.1, 751 aa)
- PrfB, Protein chain release factor PrfB (COG1186): BVH56_RS07115 (WP_192843526.1, 370 aa)
- PrfC, Peptide chain release factor RF-3 (COG4108): BVH56_RS06315 (WP_077140629.1, 519 aa)
Not found in this genome: SUI1 (COG0023), SUI2 (COG1093), GCD2 (COG1184), eRF1 (COG1503), GCD7 (COG1601), TIF6 (COG1976), EFB1 (COG2092), SelB (COG3276), TEF1 (COG5256), GCD11 (COG5257)
